Protein homeostasis > ubiquitin-proteasome system > ubiquitin-fold protein conjugation > Cullin-based ubiquitylation complexes > CUL3-BTB E3 ubiquitin ligase complexes > BTB/POZ substrate adaptor activities > substrate adaptor (NPY)
Spirodela polyrhiza, MapMan bin assignment (MapMan store resource 545)

Identifier: 19.2.2.8.2.2.8
Parent bin: Protein homeostasis > ubiquitin-proteasome system > ubiquitin-fold protein conjugation > Cullin-based ubiquitylation complexes > CUL3-BTB E3 ubiquitin ligase complexes > BTB/POZ substrate adaptor activities

Genes assigned to this bin (4):
- spipo24g0006800
- spipo28g0011700
- spipo12g0046000
- spipo2g0097500
